Toll-like receptor signaling pathway - Ahaetulla prasina (Asian vine snake)
KEGG pathway apri04620
Organism: Ahaetulla prasina (Asian vine snake) (Eukaryotes > Animals > Reptiles > Squamata)
Derived from the reference map by orthology, which does not show that the pathway is active here.
Class: Organismal Systems > Immune system

Interactions and regulation (reference wiring, genes placed by orthology):
TLR2/131186328 [TLR2] activates RAC1 and the complex of MYD88 + TOLLIP + TIRAP.
RAC1 activates PIK3CD group (PIK3CD, PIK3CB, PIK3CA, PIK3R2, PIK3R1, PIK3R3, 131197634 [PIK3CA_B_D]).
PIK3CD group indirectly activates AKT1/AKT3/AKT2.
AKT1/AKT3/AKT2 indirectly activates NFKB1/RELA.
NFKB1/RELA induces expression of 131189607 [TNF], IL1B, IL6, 131191152 [IL12B]/131202903 [IL12B], 131197718 [IL8]/131198655 [IL8]/131203384 [IL8], 131188920 [CCL5] and 131187821 [CCL4].
LY96 binds TLR4.
TLR4 activates MYD88 and TICAM2.
TICAM2 activates TICAM1.
TICAM1 activates TRAF3 and the complex of TRAF6 + RIPK1.
TRAF3 activates TBK1.
TBK1 activates IRF7 and IRF3 by phosphorylation.
IRF7 induces expression of 131190689 [IFNA] group (131190689 [IFNA], 131190690 [IFNA], 131190691 [IFNA], 131190692 [IFNA], 131190693 [IFNA], 131190694 [IFNA], 131190695 [IFNA]).
IRF3 induces expression of CD40, 131200283 [CD80], CXCL11/131203121 [CXCL11] and CXCL9.
MYD88 activates the complex of IRAK1 + IRAK4 and FADD.
The complex of IRAK1 + IRAK4 activates TRAF6.
TRAF6 activates IRF5.
IRF5 induces expression of 131189607 [TNF], IL1B, IL6, 131191152 [IL12B]/131202903 [IL12B], 131197718 [IL8]/131198655 [IL8]/131203384 [IL8], 131188920 [CCL5] and 131190689 [IFNA] group.
IRF5 is linked to 131187821 [CCL4] (relation type not given).
131203525 [TLR6] binds TLR2/131186328 [TLR2].
CD14 activates TLR4.
The complex of MYD88 + TIRAP activates TRAF6.
TAB1 binds TAB2.
The complex of IKBKB + CHUK + IKBKG activates NFKB1.
IKBKB phosphorylates NFKBIA.
NFKBIA inhibits NFKB1/RELA.
TLR5/131186688 [TLR5] activates MYD88.
RIPK1 inhibits TRAF6.
MAP3K8 inhibits NFKB1.
MAP3K8 phosphorylates MAP2K1/MAP2K2.
MAP2K1/MAP2K2 phosphorylates MAPK1/MAPK3.
MAPK1/MAPK3 activates FOS/JUN.
FOS/JUN induces expression of 131189607 [TNF], IL1B, IL6, 131191152 [IL12B]/131202903 [IL12B], 131197718 [IL8]/131198655 [IL8]/131203384 [IL8], 131188920 [CCL5] and 131187821 [CCL4].
MAP2K3/MAP2K6 phosphorylates MAPK13 group (MAPK13, MAPK14, MAPK12, MAPK11).
MAPK13 group activates FOS/JUN.
MAP2K4/MAP2K7 phosphorylates MAPK9/MAPK8/MAPK10.
MAPK9/MAPK8/MAPK10 phosphorylates FOS/JUN.
TLR3 activates TICAM1.
TLR7 binds MYD88.
MYD88 activates IRAK1.
IRAK4 binds TRAF6.
IRAK4 activates IRAK1 by phosphorylation.
IRAK1 activates IRF7 by phosphorylation.
TRAF6 activates IRF7 by phosphorylation.
SPP1 activates IRF7.
CHUK phosphorylates IRF7.
131190689 [IFNA] group activates IFNAR1/IFNAR2.
IFNAR1/IFNAR2 activates JAK1 and TYK2.
TYK2 activates the complex of IRF9 + STAT2 + STAT1.
The complex of IRF9 + STAT2 + STAT1 induces expression of CXCL11/131203121 [CXCL11].
JAK1 activates the complex of IRF9 + STAT2 + STAT1.
STAT1 induces expression of CXCL9.

Genes:
PIK3CD (131187034): phosphatidylinositol 4,5-bisphosphate 3-kinase catalytic subunit delta isoform isoform X1 [K00922; EC 2.7.1.153]
131197634: phosphatidylinositol 4,5-bisphosphate 3-kinase catalytic subunit alpha isoform-like isoform X1 [K00922; EC 2.7.1.153]
PIK3CB (131200624): phosphatidylinositol 4,5-bisphosphate 3-kinase catalytic subunit beta isoform [K00922; EC 2.7.1.153]
PIK3CA (131200702): phosphatidylinositol 4,5-bisphosphate 3-kinase catalytic subunit alpha isoform [K00922; EC 2.7.1.153]
CTSK (131186544): cathepsin K isoform X1 [K01371; EC 3.4.22.38]
FADD (131188800): FAS-associated death domain protein [K02373]
NFKB1 (131202857): nuclear factor NF-kappa-B p105 subunit isoform X1 [K02580]
PIK3R2 (131188166): phosphatidylinositol 3-kinase regulatory subunit beta isoform X1 [K02649]
PIK3R1 (131191378): phosphatidylinositol 3-kinase regulatory subunit alpha isoform X1 [K02649]
PIK3R3 (131196302): phosphatidylinositol 3-kinase regulatory subunit gamma [K02649]
RIPK1 (131195765): receptor-interacting serine/threonine-protein kinase 1 isoform X1 [K02861; EC 2.7.11.1]
131189607: tumor necrosis factor-like [K03156]
CD40 (131194702): tumor necrosis factor receptor superfamily member 5 isoform X1 [K03160]
TRAF3 (131187938): TNF receptor-associated factor 3 isoform X1 [K03174]
TRAF6 (131187423): TNF receptor-associated factor 6 [K03175; EC 2.3.2.27]
MAP2K1 (131184910): dual specificity mitogen-activated protein kinase kinase 1 isoform X1 [K04368; EC 2.7.12.2]
MAP2K2 (131188390): dual specificity mitogen-activated protein kinase kinase 2 [K04369; EC 2.7.12.2]
MAPK1 (131185647): mitogen-activated protein kinase 1 [K04371; EC 2.7.11.24]
MAPK3 (131197779): mitogen-activated protein kinase 3 [K04371; EC 2.7.11.24]
FOS (131187775): protein c-Fos [K04379]
CD14 (131195249): monocyte differentiation antigen CD14 [K04391]
RAC1 (131184996): ras-related C3 botulinum toxin substrate 1 [K04392]
TAB1 (131202222): TGF-beta-activated kinase 1 and MAP3K7-binding protein 1 [K04403]
TAB2 (131191591): TGF-beta-activated kinase 1 and MAP3K7-binding protein 2 [K04404]
MAP3K8 (131198334): mitogen-activated protein kinase kinase kinase 8 isoform X1 [K04415; EC 2.7.11.25]
MAP2K4 (131193212): dual specificity mitogen-activated protein kinase kinase 4 isoform X1 [K04430; EC 2.7.12.2]
MAP2K7 (131189657): dual specificity mitogen-activated protein kinase kinase 7 isoform X1 [K04431; EC 2.7.12.2]
MAP2K3 (131185369): dual specificity mitogen-activated protein kinase kinase 3 isoform X1 [K04432; EC 2.7.12.2]
MAP2K6 (131193154): dual specificity mitogen-activated protein kinase kinase 6 isoform X1 [K04433; EC 2.7.12.2]
MAPK9 (131190845): mitogen-activated protein kinase 9 isoform X1 [K04440; EC 2.7.11.24]
MAPK8 (131200243): mitogen-activated protein kinase 8 isoform X1 [K04440; EC 2.7.11.24]
MAPK10 (131202781): mitogen-activated protein kinase 10 isoform X1 [K04440; EC 2.7.11.24]
MAPK13 (131195354): mitogen-activated protein kinase 13 [K04441; EC 2.7.11.24]
MAPK14 (131196334): mitogen-activated protein kinase 14 isoform X1 [K04441; EC 2.7.11.24]
MAPK12 (131201873): mitogen-activated protein kinase 12 isoform X1 [K04441; EC 2.7.11.24]
MAPK11 (131201911): mitogen-activated protein kinase 11 [K04441; EC 2.7.11.24]
JUN (131193919): transcription factor Jun [K04448]
AKT1 (131187974): RAC-alpha serine/threonine-protein kinase [K04456; EC 2.7.11.1]
AKT3 (131189498): RAC-gamma serine/threonine-protein kinase isoform X1 [K04456; EC 2.7.11.1]
AKT2 (131204269): RAC-beta serine/threonine-protein kinase isoform X1 [K04456; EC 2.7.11.1]
CHUK (131199180): inhibitor of nuclear factor kappa-B kinase subunit alpha [K04467; EC 2.7.11.10]
IL1B (131203631): interleukin-1 beta [K04519]
IRF9 (131196885): interferon regulatory factor 9 [K04693]
MYD88 (131197807): myeloid differentiation primary response protein MyD88 [K04729]
IRAK1 (131191609): interleukin-1 receptor-associated kinase 1 isoform X1 [K04730; EC 2.7.11.1]
IRAK4 (131201839): LOW QUALITY PROTEIN: interleukin-1 receptor-associated kinase 4 [K04733; EC 2.7.11.1]
NFKBIA (131187726): NF-kappa-B inhibitor alpha [K04734]
RELA (131186557): transcription factor p65 [K04735]
IFNAR1 (131199527): interferon alpha/beta receptor 1 isoform X1 [K05130]
IFNAR2 (131199577): interferon alpha/beta receptor 2 [K05131]
LY96 (131195735): lymphocyte antigen 96 [K05400]
TLR3 (131203547): toll-like receptor 3 [K05401]
TOLLIP (131185250): toll-interacting protein [K05402]
TIRAP (131203976): toll-interleukin 1 receptor (TIR) domain-containing adaptor protein [K05403]
TLR7 (131199829): toll-like receptor 7 [K05404]
IL6 (131197508): interleukin-6 [K05405]
TICAM2 (131191821): TRIF-related adaptor molecule [K05409]
TBK1 (131201940): serine/threonine-protein kinase TBK1 isoform X1 [K05410; EC 2.7.11.10]
IRF3 (131196585): interferon regulatory factor 3 isoform X1 [K05411]
131200283: T-lymphocyte activation antigen CD80-like isoform X1 [K05412]
131190689: interferon kappa-like [K05414]
131190690: interferon kappa-like [K05414]
131190691: interferon tau-2-like [K05414]
131190692: interferon omega-1-like [K05414]
131190693: interferon omega-1-like [K05414]
131190694: interferon omega-1-like [K05414]
131190695: interferon alpha-21-like [K05414]
CXCL9 (131203078): C-X-C motif chemokine 9 [K05416]
131191152: interleukin-12 subunit beta-like [K05425]
131202903: interleukin-12 subunit beta-like [K05425]
TICAM1 (131188367): TIR domain-containing adapter molecule 1 [K05842]
SPP1 (131203393): secreted phosphoprotein 1 [K06250]
IKBKB (131203844): inhibitor of nuclear factor kappa-B kinase subunit beta [K07209; EC 2.7.11.10]
IKBKG (131191305): NF-kappa-B essential modulator [K07210]
IRF5 (131201849): interferon regulatory factor 5 [K09446]
IRF7 (131184969): interferon regulatory factor 7 isoform X1 [K09447]
131197718: interleukin-8-like [K10030]
131198655: interleukin-8-like [K10030]
131203384: platelet basic protein-like [K10030]
131186328: toll-like receptor 2 [K10159]
TLR2 (131203177): toll-like receptor 2 [K10159]
TLR4 (131186010): toll-like receptor 4 [K10160]
131186688: toll-like receptor 5 [K10168]
TLR5 (131189338): toll-like receptor 5 [K10168]
131203525: toll-like receptor 6 [K10169]
JAK1 (131195208): tyrosine-protein kinase JAK1 isoform X1 [K11217; EC 2.7.10.2]
TYK2 (131190997): non-receptor tyrosine-protein kinase TYK2 isoform X1 [K11219; EC 2.7.10.2]
STAT1 (131201014): signal transducer and activator of transcription 1-alpha/beta [K11220]
STAT2 (131191430): signal transducer and activator of transcription 2 isoform X1 [K11221]
131188920: C-C motif chemokine 5-like [K12499]
131203121: C-X-C motif chemokine 11-6-like [K12672]
CXCL11 (131203336): C-X-C motif chemokine 11 [K12672]
131187821: C-C motif chemokine 4-like [K12964]
